Organism: Pseudoclostridium thermosuccinogenes DSM 5807, genome GCF_002896855.1 (Clostridia); 9 of 12 orthologous groups of one pathway present.

- MetL1, Aspartate kinase (COG0527; EC 2.7.2.4): CDO33_RS07430 (WP_103082804.1, 162 aa), CDO33_RS16400 (WP_103079719.1, 451 aa)
- Asd, Aspartate-semialdehyde dehydrogenase (COG0136; EC 1.2.1.11): CDO33_RS07445 (WP_103082807.1, 332 aa)
- DapA, 4-hydroxy-tetrahydrodipicolinate synthase (COG0329; EC 4.3.3.7): CDO33_RS07440 (WP_103082806.1, 293 aa), CDO33_RS10260 (WP_103082632.1, 355 aa)
- DapB, 4-hydroxy-tetrahydrodipicolinate reductase (COG0289; EC 1.17.1.8): CDO33_RS07435 (WP_103082805.1, 252 aa), CDO33_RS14810 (WP_103081298.1, 293 aa)
- AbgB, N-acetyldiaminopimelate deacetylase (COG1473; EC 3.5.1.47): CDO33_RS10245 (WP_103083319.1, 437 aa), CDO33_RS11360 (WP_103080107.1, 441 aa)
- DapF, Diaminopimelate epimerase (COG0253; EC 5.1.1.7): CDO33_RS08140 (WP_103082409.1, 277 aa)
- LysA, Diaminopimelate decarboxylase (COG0019; EC 4.1.1.20): CDO33_RS09495 (WP_161946383.1, 421 aa), CDO33_RS16835 (WP_192874987.1, 379 aa)
- ARO8, 2-aminoadipate aminotransferase (COG1167; EC 2.6.1.39): CDO33_RS08620 (WP_103081169.1, 439 aa), CDO33_RS18365 (WP_103081496.1, 500 aa)
- Saccharopine reductase, EC 1.5.1.10 (COG1748): CDO33_RS16840 (WP_103079802.1, 400 aa)
Not found in this genome: DapD (COG2171), LysX (COG0189), Lys2b (COG3320)

Pathway or system: Lysine biosynthesis.
